Pathway: Nicotinate and nicotinamide metabolism - Paraburkholderia terricola
KEGG pathway pts00760
Organism: Paraburkholderia terricola (Prokaryotes > Bacteria > Betaproteobacteria > Paraburkholderia)
Derived from the reference map by orthology, which does not show that the pathway is active here.
Only part of this genome's gene assignments is listed here.
Class: Metabolism > Metabolism of cofactors and vitamins

NAD biosynthesis, aspartate => quinolinate => NAD (module M00115, complete in this genome):
1) L-Aspartate => Iminoaspartate. L-Aspartate + Oxygen <=> Iminoaspartate + Hydrogen peroxide (R00481, EC 1.4.3.16). Catalysed by L-aspartate oxidase: CUJ90_14350. Alternatively: L-Aspartate + NAD+ <=> Iminoaspartate + NADH + H+ (R07410, EC 1.4.1.21). Catalysed by aspartate dehydrogenase: CUJ90_23475. Alternatively: L-Aspartate + NADP+ <=> Iminoaspartate + NADPH + H+ (R07407, EC 1.4.1.21). Catalysed by aspartate dehydrogenase: CUJ90_23475.
2) Iminoaspartate => Quinolinate. Quinolinate + 2 H2O + Orthophosphate <=> Iminoaspartate + Glycerone phosphate (R04292, EC 2.5.1.72). Catalysed by quinolinate synthase: CUJ90_14360.
3) Quinolinate => Nicotinate D-ribonucleotide. Nicotinate D-ribonucleotide + Diphosphate + CO2 <=> Quinolinate + 5-Phospho-alpha-D-ribose 1-diphosphate (R03348, EC 2.4.2.19). Catalysed by nicotinate-nucleotide pyrophosphorylase (carboxylating): CUJ90_14355.
4) Nicotinate D-ribonucleotide <=> Deamino-NAD+. ATP + Nicotinate D-ribonucleotide <=> Diphosphate + Deamino-NAD+ (R03005, EC 2.7.7.18). Catalysed by nicotinate-nucleotide adenylyltransferase: CUJ90_04975.
5) Deamino-NAD+ => NAD+. ATP + Deamino-NAD+ + L-Glutamine + H2O <=> AMP + Diphosphate + NAD+ + L-Glutamate (R00257, EC 6.3.5.1). Catalysed by NAD+ synthase (glutamine-hydrolysing): CUJ90_04100, CUJ90_09125.

Further reactions:
Nicotinate => 6-Hydroxynicotinate. Nicotinate + H2O + 2 Ferricytochrome <=> 6-Hydroxynicotinate + 2 Ferrocytochrome + 2 H+ (R09473, EC 1.17.2.1). Catalysed by nicotinate dehydrogenase subunit A: CUJ90_21650, CUJ90_26315; nicotinate dehydrogenase subunit B: CUJ90_21645, CUJ90_26310.
Succinate semialdehyde => Succinate. Succinate semialdehyde + NAD+ + H2O <=> Succinate + NADH + H+ (R00713, EC 1.2.1.16). Catalysed by succinate-semialdehyde dehydrogenase / glutarate-semialdehyde dehydrogenase: gabD (CUJ90_06970), CUJ90_09350, gabD (CUJ90_26505).
Succinate semialdehyde => Succinate. Succinate semialdehyde + NADP+ + H2O <=> Succinate + NADPH + H+ (R00714, EC 1.2.1.16, 1.2.1.79). Catalysed by succinate-semialdehyde dehydrogenase / glutarate-semialdehyde dehydrogenase: gabD, CUJ90_09350.
6-Hydroxynicotinate => 6-Oxo-1,4,5,6-tetrahydronicotinate. 6-Hydroxynicotinate + Reduced ferredoxin <=> 6-Oxo-1,4,5,6-tetrahydronicotinate + Oxidized ferredoxin (R03164, EC 1.3.7.1). Catalysed by 6-hydroxynicotinate reductase: CUJ90_21690.
6-Oxo-1,4,5,6-tetrahydronicotinate => 2-Formylglutarate. 6-Oxo-1,4,5,6-tetrahydronicotinate + 2 H2O <=> 2-Formylglutarate + Ammonia (R07984, EC 3.5.2.18). Catalysed by enamidase: CUJ90_21655.
Nicotinate D-ribonucleotide <=> Nicotinate. Nicotinate D-ribonucleotide + Diphosphate + ADP + Orthophosphate <=> Nicotinate + 5-Phospho-alpha-D-ribose 1-diphosphate + ATP + H2O + H+ (R01724, EC 6.3.4.21). Catalysed by nicotinate phosphoribosyltransferase: pncB (CUJ90_13325).
Nicotinate D-ribonucleotide => Nicotinate D-ribonucleoside. Nicotinate D-ribonucleotide + H2O <=> Nicotinate D-ribonucleoside + Orthophosphate (R03346, EC 3.1.3.5). Catalysed by 5'-nucleotidase: CUJ90_02075; 5'/3'-nucleotidase: CUJ90_07785.
Nicotinamide => Nicotinate. Nicotinamide + H2O <=> Nicotinate + Ammonia (R01268, EC 3.5.1.19). Catalysed by nicotinamidase/pyrazinamidase: CUJ90_21445.
Nicotinamide D-ribonucleotide <=> NAD+. ATP + Nicotinamide D-ribonucleotide <=> Diphosphate + NAD+ (R00137, EC 2.7.7.18). Catalysed by nicotinate-nucleotide adenylyltransferase: CUJ90_04975.
NAD+ => NADP+. ATP + NAD+ <=> ADP + NADP+ (R00104, EC 2.7.1.23). Catalysed by NAD+ kinase: CUJ90_02515.
NAD+ <=> NADP+. NADPH + NAD+ + H+ <=> NADP+ + NADH + H+ (R13176, EC 7.1.1.1). Catalysed by proton-translocating NAD(P)+ transhydrogenase subunit alpha: CUJ90_02300, CUJ90_02305, CUJ90_22660; proton-translocating NAD(P)+ transhydrogenase subunit beta: CUJ90_02310, CUJ90_22655, CUJ90_26810.
Nicotinamide D-ribonucleotide => Nicotinate D-ribonucleotide. Nicotinamide D-ribonucleotide + H2O <=> Nicotinate D-ribonucleotide + Ammonia (R02322, EC 3.5.1.42). Catalysed by nicotinamide-nucleotide amidase: CUJ90_09120, CUJ90_15555.
Nicotinamide D-ribonucleotide => Nicotinamide-beta-riboside. Nicotinamide D-ribonucleotide + H2O <=> Nicotinamide-beta-riboside + Orthophosphate (R02323, EC 3.1.3.5). Catalysed by 5'-nucleotidase: CUJ90_02075; 5'/3'-nucleotidase: CUJ90_07785.

Modules complete in this genome:
NAD biosynthesis, aspartate => quinolinate => NAD (M00115)
